# RNA degradation - Gleimia europaea
KEGG pathway geu03018
Organism: Gleimia europaea (Prokaryotes > Bacteria > Actinomycetota > Gleimia)
Genes are placed on KEGG's reference pathway by orthology. The organism may not use every step.
Class: Genetic Information Processing > Folding, sorting and degradation

The correct processing, quality control and turnover of cellular RNA molecules are critical to many aspects in the expression of genetic information. In eukaryotes, two major pathways of mRNA decay exist and both pathways are initiated by poly(A) shortening of the mRNA. In the 5' to 3' pathway, this is followed by decapping which then permits the 5' to 3' exonucleolytic degradation of transcripts. In the 3' to 5' pathway, the exosome, a large multisubunit complex, plays a key role. The exosome exists in archaeal cells, too. In bacteria, endoribonuclease E, a key enzyme involved in RNA decay and processing, organizes a protein complex called degradosome. RNase E or R interacts with the phosphate-dependent exoribonuclease polynucleotide phosphorylase, DEAD-box helicases, and additional factors in the RNA-degrading complex.

## Genes
- CJ185_003795: Rne/Rng family ribonuclease [K08300; EC 3.1.26.12]
- eno (CJ185_001990): phosphopyruvate hydratase [K01689; EC 4.2.1.11]
- CJ185_005180: polyribonucleotide nucleotidyltransferase [K00962; EC 2.7.7.8]
- CJ185_004320: DEAD/DEAH box helicase [K05592; EC 5.6.2.7]
- rho (CJ185_006320): transcription termination factor Rho [K03628]
- CJ185_005150: ribonuclease J [K12574; EC 3.1.-.-]
- dnaK (CJ185_001155): molecular chaperone DnaK [K04043]
- groL (CJ185_001535): chaperonin GroEL [K04077; EC 5.6.1.7]
- CJ185_008220: RNA degradosome polyphosphate kinase [K00937; EC 2.7.4.1]
- ppk2 (CJ185_007940): polyphosphate kinase 2 [K22468; EC 2.7.4.34]
- CJ185_009435: CCA tRNA nucleotidyltransferase [K00974; EC 2.7.7.72, 3.1.3.-, 3.1.4.-]
